A KEGG organism pathway
Organism: Augochlora pura (Eukaryotes > Animals > Insects > Hymenoptera)
The steps and any description are KEGG's general ones. This genome's genes are matched to them by orthology.
Only part of this genome's gene assignments is listed here.

## Genes
  Eif2alpha (144470158): translation initiation factor 2 subunit 1 [K03237]
  Eif2beta (144477000): translation initiation factor 2 subunit 2 [K03238]
  Eif2bbeta (144468107): translation initiation factor eIF-2B subunit beta [K03754]
  Hsc70-5 (144472676): molecular chaperone DnaK [K04043]
  144476768: chaperonin GroEL [K04077; EC 5.6.1.7]
  Tor (144475262): serine/threonine-protein kinase mTOR [K07203; EC 2.7.11.1]
  Lst8 (144468443): target of rapamycin complex subunit LST8 [K08266]
  Atg8a (144469438): GABA(A) receptor-associated protein [K08341]
  Hsc70-3 (144474517): endoplasmic reticulum chaperone BiP [K09490; EC 5.6.1.10]
  144475363: coiled-coil-helix-coiled-coil-helix domain-containing protein 2 [K22758]

The pathway described above: Integrated stress response (ISR) signaling pathway - Augochlora pura
KEGG pathway apur04156
Class: Cellular Processes > Cell growth and death
